# Pyruvate metabolism - Candidatus Arsenophonus lipoptenae
KEGG pathway asy00620
Organism: Candidatus Arsenophonus lipoptenae (Prokaryotes > Bacteria > Enterobacteria > Arsenophonus)
Projected from a reference pathway through KEGG orthologs, so not all of it need apply to this organism.
Only part of this genome's gene assignments is listed here.
Class: Metabolism > Carbohydrate metabolism

Pyruvate oxidation, pyruvate => acetyl-CoA (module M00307, complete in this genome):
1. Pyruvate + Thiamin diphosphate => 2-(alpha-Hydroxyethyl)thiamine diphosphate. Pyruvate + Thiamin diphosphate <=> 2-(alpha-Hydroxyethyl)thiamine diphosphate + CO2 (R00014, EC 1.2.4.1). Catalysed by pyruvate dehydrogenase E1 component: aceE (AUT07_00153).
2. 2-(alpha-Hydroxyethyl)thiamine diphosphate + Enzyme N6-(lipoyl)lysine <=> [Dihydrolipoyllysine-residue acetyltransferase] S-acetyldihydrolipoyllysine + Thiamin diphosphate (R03270, EC 1.2.4.1). Catalysed by pyruvate dehydrogenase E1 component: aceE.
3. [Dihydrolipoyllysine-residue acetyltransferase] S-acetyldihydrolipoyllysine <=> Acetyl-CoA + Enzyme N6-(dihydrolipoyl)lysine. Acetyl-CoA + Enzyme N6-(dihydrolipoyl)lysine <=> CoA + [Dihydrolipoyllysine-residue acetyltransferase] S-acetyldihydrolipoyllysine (R02569, EC 2.3.1.12). Catalysed by pyruvate dehydrogenase E2 component (dihydrolipoyllysine-residue acetyltransferase): aceF (AUT07_00152).
  Alternative to steps 1-3: Pyruvate => Acetyl-CoA. Pyruvate + CoA + NAD+ <=> Acetyl-CoA + CO2 + NADH + H+ (R00209, EC 1.2.1.104). Catalysed by pyruvate dehydrogenase E1 component: aceE; dihydrolipoyl dehydrogenase: lpdA (AUT07_00151); pyruvate dehydrogenase E2 component (dihydrolipoyllysine-residue acetyltransferase): aceF.
4. Enzyme N6-(dihydrolipoyl)lysine <=> Enzyme N6-(lipoyl)lysine. Enzyme N6-(dihydrolipoyl)lysine + NAD+ <=> Enzyme N6-(lipoyl)lysine + NADH + H+ (R07618, EC 1.8.1.4). Catalysed by dihydrolipoyl dehydrogenase: lpdA.

Phosphate acetyltransferase-acetate kinase pathway, acetyl-CoA => acetate (module M00579, complete in this genome):
1. Acetyl-CoA <=> Acetyl phosphate. Acetyl-CoA + Orthophosphate <=> CoA + Acetyl phosphate (R00230, EC 2.3.1.8). Catalysed by phosphate acetyltransferase: pta (AUT07_00108).
2. Acetyl phosphate <=> Acetate. ATP + Acetate <=> ADP + Acetyl phosphate (R00315, EC 2.7.2.1). Catalysed by acetate kinase: ackA (AUT07_00109).

Further reactions:
  Oxaloacetate <=> (S)-Malate. (S)-Malate + NAD+ <=> Oxaloacetate + NADH + H+ (R00342, EC 1.1.1.37). Catalysed by malate dehydrogenase: mdh (AUT07_00614).
  Phosphoenolpyruvate => Pyruvate. ATP + Pyruvate <=> ADP + Phosphoenolpyruvate (R00200, EC 2.7.1.40). Catalysed by pyruvate kinase: pykF (AUT07_00090).
  Acetyl-CoA => Malonyl-CoA. ATP + Acetyl-CoA + HCO3- <=> ADP + Orthophosphate + Malonyl-CoA (R00742, EC 6.4.1.2). Catalysed by acetyl-CoA carboxylase, biotin carboxylase subunit: accC (AUT07_00422); acetyl-CoA carboxylase carboxyl transferase subunit alpha: accA (AUT07_00011); acetyl-CoA carboxylase carboxyl transferase subunit beta: accD (AUT07_00334); acetyl-CoA carboxylase biotin carboxyl carrier protein: accB (AUT07_00423).
  Phosphoenolpyruvate => Pyruvate. Nucleoside triphosphate + Pyruvate <=> NDP + Phosphoenolpyruvate (R02320, EC 2.7.1.40). Catalysed by pyruvate kinase: pykF.
  (R)-S-Lactoylglutathione => (R)-Lactate. (R)-S-Lactoylglutathione + H2O <=> Glutathione + (R)-Lactate (R01736, EC 3.1.2.6). Catalysed by hydroxyacylglutathione hydrolase: AUT07_00562.

Modules complete in this genome:
  Phosphate acetyltransferase-acetate kinase pathway, acetyl-CoA => acetate (M00579)
  Pyruvate oxidation, pyruvate => acetyl-CoA (M00307)
